Pathway: Sulfur metabolism - Tauraco erythrolophus (red-crested turaco)
KEGG pathway teo00920
Organism: Tauraco erythrolophus (red-crested turaco) (Eukaryotes > Animals > Birds > other Neoaves)
Projected from a reference pathway through KEGG orthologs, so not all of it need apply to this organism.
Only part of this genome's gene assignments is listed here.
Class: Metabolism > Energy metabolism

## Reactions
* Sulfate <=> Adenylyl sulfate. ATP + Sulfate <=> Diphosphate + Adenylyl sulfate (R00529, EC 2.7.7.4). Catalysed by 3'-phosphoadenosine 5'-phosphosulfate synthase: PAPSS2 (104374453), PAPSS1 (104379890).
* Adenylyl sulfate => 3'-Phosphoadenylyl sulfate. ATP + Adenylyl sulfate <=> ADP + 3'-Phosphoadenylyl sulfate (R00509, EC 2.7.1.25). Catalysed by 3'-phosphoadenosine 5'-phosphosulfate synthase: PAPSS2, PAPSS1.
* 3'-Phosphoadenylyl sulfate => Adenylyl sulfate. 3'-Phosphoadenylyl sulfate + H2O <=> Adenylyl sulfate + Orthophosphate (R00508, EC 3.1.3.7). Catalysed by 3'(2'), 5'-bisphosphate nucleotidase: BPNT1 (104379287).
* Hydrogen sulfide => S-Sulfanylglutathione. Hydrogen sulfide + Glutathione + Quinone <=> S-Sulfanylglutathione + Hydroquinone (R11929, EC 1.8.5.8). Catalysed by eukaryotic sulfide quinone oxidoreductase: SQOR (104378029).
* Methanethiol => Hydrogen sulfide. Methanethiol + Oxygen + H2O <=> Hydrogen sulfide + Formaldehyde + Hydrogen peroxide (R01851, EC 1.8.3.4). Catalysed by methanethiol oxidase: SELENBP1 (104372412), 104381614.
* Thiosulfate => Sulfite. Thiosulfate + Cyanide ion <=> Sulfite + Thiocyanate (R01931, EC 2.8.1.1). Catalysed by thiosulfate/3-mercaptopyruvate sulfurtransferase: 104372061, MPST (104376809).
